Organism: Spirodela polyrhiza
Source: SpirodelaCyc enzyme list, placed on PMN pathways by enzyme name (computationally predicted pathway/genome database)

Reaction steps:
1. 2 superoxide + 2 H+ => hydrogen peroxide + dioxygen (EC 1.15.1.1; location: periplasm (sensu Gram-negative Bacteria), cytosol)
   enzyme: superoxide dismutase, encoded by SPIPO20G0016300, SPIPO24G0015500, SPIPO4G0057200, SPIPO22G0010500, SPIPO6G0004300, SPIPO3G0003000, SPIPO27G0005700, SPIPO17G0006200, SPIPO17G0006100, SPIPO17G0006000, SPIPO17G0006300
2. 2 hydrogen peroxide => 2 H2O + dioxygen (EC 1.11.1.6, 1.11.1.21; location: periplasm (sensu Gram-negative Bacteria), cytosol)
   enzyme: catalase, encoded by SPIPO11G0046100, SPIPO17G0032400

Genes (13): SPIPO20G0016300, SPIPO24G0015500, SPIPO4G0057200, SPIPO22G0010500, SPIPO6G0004300, SPIPO3G0003000, SPIPO27G0005700, SPIPO17G0006200, SPIPO17G0006100, SPIPO17G0006000, SPIPO17G0006300, SPIPO11G0046100, SPIPO17G0032400

The pathway described above is: superoxide radicals degradation

Identifier: DETOX1-PWY
Synonyms: removal of superoxide radicals
Pathway class: Reactive Oxygen Species Degradation
Part of: reactive oxygen species degradation
Evidence in the reference record: experimental

Summary (from the reference record of this pathway):
General background: All organisms living in an aerobic environment are exposed to reactive oxygen species (ROS) that are formed through metabolic processes and various environmental stresses such as drought, air pollutants, UV light and high light intensities, chilling temperatures and external chemicals [PMID 11997379]. ROS such as superoxide- and hydroxyl radicals as well as hydrogen peroxide can cause significant damage to cell organelles accommodating vital metabolic processes such as photosynthesis and respiration. Plants have developed a defense system to face oxidative stress and scavenge oxidative radicals in form of enzymes that can detoxify ROS, such as superoxide dismutase (SOD) and catalase (CAT) (this pathway). Active oxygen species are produced during the beta-oxidation of fatty acids or as a result of photorespiration [PMID 8819328]. Arabidopsis thaliana, a member of the mustard family (oilseed plants) stores energy reserves preliminary as lipids that undergo β-oxidation during germination. As a result of that metabolic process H2O2 is produced which is detoxified by catalase. Superoxide radicals are by-products of any electron chain operating in plant cells which are disposed by superoxide dismutase. As a result ROS can be found in any compartment of the cell and plants have developed small gene families encoding for SOD and CAT that are operating in the various cell compartments [PMID 9765550] [PMID 9214587]. About the pathway: SOD's represent the first line of defense against ROS converting superoxide radicals to hydrogen peroxide and water. SOD's are differentiated with regard to their metal cofactor. There are iron-dependent, manganese-dependent and copper/zinc-dependent SOD's found in plants which differ not only by their metal cofactor but also by their subcellular location. FeSOD's are located in chloroplasts and are regarded as the most ancient SOD group. MnSOD's are found in the mitochondrion and the peroxisome and are structurally very similar to FeSOD's. The last group, the Cu-ZnSOD's operates in chloroplasts, the cytosol and even extracellular space. They are structurally very different from the other two SOD groups because of the different electrical properties of copper in comparison to iron or manganese that caused a major structural change of the protein [PMID 11997379]. To date seven SOD's have been identified Arabidopsis, three of them iron-dependent, three having copper as metal cofactor and one manganese-dependent SOD [PMID 1731963] [PMID 2263641] [PMID 9765550]. It has been demonstrated that a copper-chaperone (AtCCS, At1g12520) is crucial for the activation of all three Cu/Zn-dependent SOD's in Arabdiopsis. The SOD holoenzyme usually constitutes either a homodimer or a homotetramer. However, the exact composition of the SOD's in Arabidopsis is currently not known and remains to be verified (here displayed as polypeptides). Catalase is second in the defense line against active oxygen converting hydrogen peroxide into water and oxygen. Three genes encoding subunits of catalase and at least 6 catalase isoenzymes have been identified in Arabidopsis so far [PMID 12232134] [PMID 9214587] [PMID 8819328] [PMID 8668130]. Besides their implication in detoxifying ROS, catalase is thought to play a role in the signal transduction pathway in plants leading to the development of SAR (systemic aquired resistance) [PMID 7953568]. The functional protein of catalase is a tetramer but the question whether it exists as homo- or heterotetramer of the corresponding subunits remains to be investigated.
